A KEGG organism pathway
Organism: Yersinia hibernica CFS1934 (Prokaryotes > Bacteria > Enterobacteria > Yersinia)
The steps and any description are KEGG's general ones. This genome's genes are matched to them by orthology.

Reactions
- Penicillin => 6-Aminopenicillanate. Penicillin + H2O <=> Carboxylate + 6-Aminopenicillanate (R02170, EC 3.5.1.11). Catalysed by penicillin G amidase: D5F51_10125.
- Penicillin => Penicilloic acid. Penicillin + H2O <=> Penicilloic acid (R06363, EC 3.5.2.6). Catalysed by beta-lactamase class A: bla (D5F51_08815).

Name of this pathway: Penicillin and cephalosporin biosynthesis - Yersinia hibernica CFS1934
KEGG pathway yhi00311
Class: Metabolism > Biosynthesis of other secondary metabolites
